Peroxisomal fatty acid beta-oxidation in Blyttiomyces helicus

Class: Lipid metabolism. Proteins placed by automatic annotation (unreviewed entries).

Member: acyl-CoA oxidase (EC 1.3.3.6). Genes: BDK51DRAFT_23518 (A0A4P9VV31), BDK51DRAFT_32551 (A0A4P9W9R6), BDK51DRAFT_21268 (A0A4P9WF51)
  a 2,3-saturated acyl-CoA + O2 = a (2E)-enoyl-CoA + H2O2 [RHEA:38959]
